Organism: Allostigmatella aurantiaca. Proteins placed by automatic annotation (unreviewed entries).

Other members. Genes: acpP (SAMN05444354_13420, A0A1H8EN11)

Pathway: KDO(2)-lipid A biosynthesis (glycolipid biosynthesis) in Allostigmatella aurantiaca.
